Organism: Solanum pennellii
Source: PlantRegMap (part 2 of 3)
Method: promoter scan with the factor's binding motif, no further support

Genes with the motif in their promoter, continued:
Sopen04g002220, Sopen04g002250, Sopen04g002260, Sopen04g002330, Sopen04g002500, Sopen04g002510, Sopen04g002570, Sopen04g002600, Sopen04g002620, Sopen04g002730, Sopen04g002770, Sopen04g002840, Sopen04g002920, Sopen04g002990, Sopen04g003040, Sopen04g003220, Sopen04g003230, Sopen04g003260, Sopen04g003360, Sopen04g003560, Sopen04g003780, Sopen04g003790, Sopen04g003860, Sopen04g003900, Sopen04g004120,
Sopen04g004140, Sopen04g004180, Sopen04g004200, Sopen04g004230, Sopen04g004310, Sopen04g004340, Sopen04g004460, Sopen04g004580, Sopen04g004640, Sopen04g004690, Sopen04g004710, Sopen04g004720, Sopen04g005050, Sopen04g005210, Sopen04g005420, Sopen04g005450, Sopen04g005510, Sopen04g005600, Sopen04g005610, Sopen04g005640, Sopen04g005660, Sopen04g005680, Sopen04g005700, Sopen04g005890, Sopen04g005950,
Sopen04g005970, Sopen04g006000, Sopen04g006010, Sopen04g006030, Sopen04g006050, Sopen04g006160, Sopen04g006170, Sopen04g006180, Sopen04g006310, Sopen04g006590, Sopen04g006690, Sopen04g006790, Sopen04g006820, Sopen04g006830, Sopen04g006870, Sopen04g007000, Sopen04g007040, Sopen04g007100, Sopen04g007210, Sopen04g007220, Sopen04g007340, Sopen04g007390, Sopen04g007440, Sopen04g007450, Sopen04g007470,
Sopen04g007480, Sopen04g007490, Sopen04g007770, Sopen04g007780, Sopen04g007820, Sopen04g007830, Sopen04g007920, Sopen04g008110, Sopen04g008150, Sopen04g008180, Sopen04g008310, Sopen04g008330, Sopen04g008390, Sopen04g008400, Sopen04g008410, Sopen04g008440, Sopen04g008450, Sopen04g008520, Sopen04g008580, Sopen04g008590, Sopen04g008600, Sopen04g008740, Sopen04g008780, Sopen04g008820, Sopen04g008930,
Sopen04g009070, Sopen04g009340, Sopen04g009420, Sopen04g009490, Sopen04g009620, Sopen04g009920, Sopen04g009970, Sopen04g010040, Sopen04g010490, Sopen04g010730, Sopen04g010940, Sopen04g010960, Sopen04g010990, Sopen04g011150, Sopen04g011160, Sopen04g011180, Sopen04g011920, Sopen04g011930, Sopen04g011950, Sopen04g012080, Sopen04g012320, Sopen04g012590, Sopen04g012600, Sopen04g012700, Sopen04g012770,
Sopen04g012930, Sopen04g013200, Sopen04g013290, Sopen04g013370, Sopen04g013530, Sopen04g013540, Sopen04g013650, Sopen04g013660, Sopen04g013730, Sopen04g013740, Sopen04g013830, Sopen04g013950, Sopen04g013960, Sopen04g014270, Sopen04g014280, Sopen04g014290, Sopen04g014840, Sopen04g014960, Sopen04g015190, Sopen04g015520, Sopen04g015680, Sopen04g016060, Sopen04g016200, Sopen04g016220, Sopen04g016250,
Sopen04g016340, Sopen04g016380, Sopen04g016710, Sopen04g016830, Sopen04g016840, Sopen04g016940, Sopen04g017040, Sopen04g017360, Sopen04g017590, Sopen04g018410, Sopen04g018440, Sopen04g018450, Sopen04g018500, Sopen04g018670, Sopen04g018710, Sopen04g018820, Sopen04g019240, Sopen04g019260, Sopen04g019360, Sopen04g019370, Sopen04g019390, Sopen04g019500, Sopen04g019660, Sopen04g019930, Sopen04g019980,
Sopen04g020090, Sopen04g020250, Sopen04g020380, Sopen04g020480, Sopen04g020880, Sopen04g020890, Sopen04g020930, Sopen04g021020, Sopen04g021060, Sopen04g021240, Sopen04g021290, Sopen04g021330, Sopen04g021420, Sopen04g021500, Sopen04g021610, Sopen04g021630, Sopen04g021760, Sopen04g022120, Sopen04g022230, Sopen04g022240, Sopen04g022440, Sopen04g022500, Sopen04g022530, Sopen04g022570, Sopen04g022700,
Sopen04g022740, Sopen04g022820, Sopen04g022920, Sopen04g022940, Sopen04g023120, Sopen04g023150, Sopen04g023250, Sopen04g023260, Sopen04g023340, Sopen04g023370, Sopen04g023530, Sopen04g023540, Sopen04g023600, Sopen04g023610, Sopen04g023670, Sopen04g023920, Sopen04g023980, Sopen04g023990, Sopen04g024400, Sopen04g024610, Sopen04g024650, Sopen04g024660, Sopen04g024740, Sopen04g024820, Sopen04g024840,
Sopen04g025040, Sopen04g025080, Sopen04g025110, Sopen04g025150, Sopen04g025180, Sopen04g025190, Sopen04g025230, Sopen04g025270, Sopen04g025360, Sopen04g025380, Sopen04g025430, Sopen04g025580, Sopen04g025740, Sopen04g025750, Sopen04g025880, Sopen04g025930, Sopen04g025940, Sopen04g025970, Sopen04g026020, Sopen04g026030, Sopen04g026100, Sopen04g026140, Sopen04g026230, Sopen04g026240, Sopen04g026300,
Sopen04g026420, Sopen04g026440, Sopen04g026500, Sopen04g026550, Sopen04g026600, Sopen04g026630, Sopen04g026910, Sopen04g026970, Sopen04g026980, Sopen04g027060, Sopen04g027090, Sopen04g027120, Sopen04g027330, Sopen04g027460, Sopen04g027530, Sopen04g027560, Sopen04g027680, Sopen04g027720, Sopen04g027750, Sopen04g027780, Sopen04g027820, Sopen04g027830, Sopen04g027850, Sopen04g027880, Sopen04g027900,
Sopen04g027930, Sopen04g027970, Sopen04g027980, Sopen04g028000, Sopen04g028030, Sopen04g028400, Sopen04g028490, Sopen04g028590, Sopen04g028600, Sopen04g028630, Sopen04g028670, Sopen04g028770, Sopen04g028840, Sopen04g028860, Sopen04g028890, Sopen04g028990, Sopen04g029060, Sopen04g029150, Sopen04g029190, Sopen04g029250, Sopen04g029280, Sopen04g029430, Sopen04g029470, Sopen04g029480, Sopen04g029550,
Sopen04g029590, Sopen04g029640, Sopen04g029810, Sopen04g029930, Sopen04g029980, Sopen04g030120, Sopen04g030130, Sopen04g030160, Sopen04g030190, Sopen04g030270, Sopen04g030330, Sopen04g030560, Sopen04g030710, Sopen04g030730, Sopen04g030870, Sopen04g030910, Sopen04g030920, Sopen04g031020, Sopen04g031120, Sopen04g031190, Sopen04g031200, Sopen04g031240, Sopen04g031250, Sopen04g031360, Sopen04g031390,
Sopen04g031450, Sopen04g031460, Sopen04g031470, Sopen04g031520, Sopen04g031530, Sopen04g031540, Sopen04g031640, Sopen04g031660, Sopen04g031790, Sopen04g031840, Sopen04g031880, Sopen04g031980, Sopen04g032090, Sopen04g032110, Sopen04g032140, Sopen04g032150, Sopen04g032160, Sopen04g032170, Sopen04g032200, Sopen04g032280, Sopen04g032350, Sopen04g032360, Sopen04g032400, Sopen04g032440, Sopen04g032480,
Sopen04g032550, Sopen04g032700, Sopen04g032730, Sopen04g032840, Sopen04g032860, Sopen04g032890, Sopen04g032950, Sopen04g032990, Sopen04g033000, Sopen04g033110, Sopen04g033120, Sopen04g033170, Sopen04g033300, Sopen04g033310, Sopen04g033340, Sopen04g033360, Sopen04g033380, Sopen04g033540, Sopen04g033610, Sopen04g033630, Sopen04g033760, Sopen04g033770, Sopen04g033800, Sopen04g033820, Sopen04g033900,
Sopen04g033910, Sopen04g033960, Sopen04g034060, Sopen04g034080, Sopen04g034120, Sopen04g034300, Sopen04g034360, Sopen04g034370, Sopen04g034400, Sopen04g034500, Sopen04g034510, Sopen04g034520, Sopen04g034570, Sopen04g034620, Sopen04g034710, Sopen04g034810, Sopen04g034830, Sopen04g034840, Sopen04g034910, Sopen04g034920, Sopen04g034970, Sopen04g035000, Sopen04g035090, Sopen04g035100, Sopen04g035150,
Sopen04g035160, Sopen04g035480, Sopen04g035530, Sopen04g035560, Sopen04g035640, Sopen04g035650, Sopen04g035670, Sopen04g035780, Sopen04g035890, Sopen04g035910, Sopen04g036140, Sopen04g036150, Sopen04g036160, Sopen04g036200, Sopen04g036230, Sopen04g036280, Sopen04g036330, Sopen04g036360, Sopen04g036380, Sopen04g036450, Sopen04g036480, Sopen04g036530, Sopen04g036570, Sopen05g001070, Sopen05g001130,
Sopen05g001150, Sopen05g001210, Sopen05g001300, Sopen05g001320, Sopen05g001460, Sopen05g001510, Sopen05g001520, Sopen05g001530, Sopen05g001590, Sopen05g001720, Sopen05g001770, Sopen05g001780, Sopen05g001830, Sopen05g001850, Sopen05g001870, Sopen05g001950, Sopen05g001970, Sopen05g001990, Sopen05g002050, Sopen05g002060, Sopen05g002090, Sopen05g002120, Sopen05g002220, Sopen05g002240, Sopen05g002250,
Sopen05g002290, Sopen05g002460, Sopen05g002510, Sopen05g002560, Sopen05g002570, Sopen05g002580, Sopen05g002740, Sopen05g002940, Sopen05g002960, Sopen05g003020, Sopen05g003040, Sopen05g003090, Sopen05g003100, Sopen05g003160, Sopen05g003250, Sopen05g003260, Sopen05g003320, Sopen05g003360, Sopen05g003370, Sopen05g003420, Sopen05g003430, Sopen05g003550, Sopen05g003900, Sopen05g004020, Sopen05g004040,
Sopen05g004120, Sopen05g004230, Sopen05g004270, Sopen05g004280, Sopen05g004330, Sopen05g004340, Sopen05g004380, Sopen05g004420, Sopen05g004450, Sopen05g004480, Sopen05g004560, Sopen05g004570, Sopen05g004690, Sopen05g004700, Sopen05g004760, Sopen05g004780, Sopen05g004810, Sopen05g004990, Sopen05g005070, Sopen05g005090, Sopen05g005250, Sopen05g005260, Sopen05g005360, Sopen05g005400, Sopen05g005440,
Sopen05g005480, Sopen05g005650, Sopen05g005660, Sopen05g005760, Sopen05g005850, Sopen05g005860, Sopen05g005900, Sopen05g005910, Sopen05g005970, Sopen05g005990, Sopen05g006000, Sopen05g006060, Sopen05g006110, Sopen05g006170, Sopen05g006310, Sopen05g006420, Sopen05g006440, Sopen05g006640, Sopen05g006780, Sopen05g006850, Sopen05g006890, Sopen05g006970, Sopen05g006980, Sopen05g007020, Sopen05g007030,
Sopen05g007040, Sopen05g007120, Sopen05g007140, Sopen05g007150, Sopen05g007220, Sopen05g007250, Sopen05g007350, Sopen05g007380, Sopen05g007390, Sopen05g007500, Sopen05g007550, Sopen05g007580, Sopen05g007610, Sopen05g007650, Sopen05g007700, Sopen05g007760, Sopen05g007790, Sopen05g007830, Sopen05g007910, Sopen05g008050, Sopen05g008130, Sopen05g008180, Sopen05g008210, Sopen05g008250, Sopen05g008380,
Sopen05g008420, Sopen05g008450, Sopen05g008460, Sopen05g008550, Sopen05g008600, Sopen05g008640, Sopen05g008670, Sopen05g008820, Sopen05g009030, Sopen05g009070, Sopen05g009150, Sopen05g009180, Sopen05g009210, Sopen05g009270, Sopen05g009420, Sopen05g009650, Sopen05g009770, Sopen05g009780, Sopen05g009810, Sopen05g009850, Sopen05g009950, Sopen05g010290, Sopen05g010470, Sopen05g010480, Sopen05g010490,
Sopen05g010760, Sopen05g010810, Sopen05g010900, Sopen05g010950, Sopen05g011050, Sopen05g011150, Sopen05g011190, Sopen05g011290, Sopen05g011300, Sopen05g011340, Sopen05g011410, Sopen05g011490, Sopen05g011500, Sopen05g011650, Sopen05g012100, Sopen05g012110, Sopen05g012150, Sopen05g012250, Sopen05g012390, Sopen05g012770, Sopen05g012850, Sopen05g012860, Sopen05g012920, Sopen05g013010, Sopen05g013410,
Sopen05g013440, Sopen05g013760, Sopen05g013800, Sopen05g013930, Sopen05g013970, Sopen05g014050, Sopen05g014250, Sopen05g014270, Sopen05g014420, Sopen05g014800, Sopen05g014810, Sopen05g014820, Sopen05g014910, Sopen05g015040, Sopen05g015190, Sopen05g015230, Sopen05g015450, Sopen05g015490, Sopen05g015500, Sopen05g015600, Sopen05g015640, Sopen05g015780, Sopen05g016060, Sopen05g016750, Sopen05g016880,
Sopen05g017000, Sopen05g017100, Sopen05g017310, Sopen05g017430, Sopen05g017440, Sopen05g017880, Sopen05g018070, Sopen05g018230, Sopen05g018280, Sopen05g018390, Sopen05g018400, Sopen05g018840, Sopen05g019200, Sopen05g019220, Sopen05g019310, Sopen05g019390, Sopen05g019420, Sopen05g019840, Sopen05g019980, Sopen05g020060, Sopen05g020390, Sopen05g020990, Sopen05g021360, Sopen05g021760, Sopen05g022090,
Sopen05g022420, Sopen05g022480, Sopen05g022590, Sopen05g022600, Sopen05g022640, Sopen05g022670, Sopen05g022730, Sopen05g022800, Sopen05g022960, Sopen05g023010, Sopen05g023290, Sopen05g024360, Sopen05g024440, Sopen05g024500, Sopen05g024730, Sopen05g025150, Sopen05g025230, Sopen05g025400, Sopen05g025420, Sopen05g025590, Sopen05g025750, Sopen05g025960, Sopen05g026070, Sopen05g026110, Sopen05g026170,
Sopen05g026230, Sopen05g026450, Sopen05g026640, Sopen05g026720, Sopen05g026770, Sopen05g026800, Sopen05g026890, Sopen05g026960, Sopen05g027280, Sopen05g027350, Sopen05g027640, Sopen05g027770, Sopen05g027960, Sopen05g027970, Sopen05g028000, Sopen05g028090, Sopen05g028160, Sopen05g028210, Sopen05g028260, Sopen05g028330, Sopen05g028340, Sopen05g028380, Sopen05g028420, Sopen05g028460, Sopen05g028470,
Sopen05g028730, Sopen05g028750, Sopen05g028870, Sopen05g028990, Sopen05g029140, Sopen05g029230, Sopen05g029240, Sopen05g029320, Sopen05g029430, Sopen05g029510, Sopen05g029550, Sopen05g029620, Sopen05g029630, Sopen05g029650, Sopen05g029670, Sopen05g029810, Sopen05g029870, Sopen05g029940, Sopen05g029960, Sopen05g029970, Sopen05g029980, Sopen05g030010, Sopen05g030070, Sopen05g030100, Sopen05g030180,
Sopen05g030290, Sopen05g030560, Sopen05g030580, Sopen05g030630, Sopen05g030980, Sopen05g031110, Sopen05g031240, Sopen05g031280, Sopen05g031340, Sopen05g031360, Sopen05g031480, Sopen05g031500, Sopen05g031560, Sopen05g031600, Sopen05g031620, Sopen05g031690, Sopen05g031760, Sopen05g031840, Sopen05g031870, Sopen05g031920, Sopen05g032050, Sopen05g032170, Sopen05g032210, Sopen05g032270, Sopen05g032380,
Sopen05g032430, Sopen05g032450, Sopen05g032490, Sopen05g032550, Sopen05g032560, Sopen05g032580, Sopen05g032630, Sopen05g032640, Sopen05g032660, Sopen05g032680, Sopen05g032750, Sopen05g032770, Sopen05g032820, Sopen05g032960, Sopen05g033010, Sopen05g033120, Sopen05g033300, Sopen05g033340, Sopen05g033410, Sopen05g033570, Sopen05g033750, Sopen05g033790, Sopen05g033800, Sopen05g033810, Sopen05g033870,
Sopen05g033900, Sopen05g033920, Sopen05g033950, Sopen05g034110, Sopen05g034170, Sopen05g034210, Sopen05g034220, Sopen05g034310, Sopen05g034330, Sopen05g034350, Sopen05g034420, Sopen05g034440, Sopen05g034500, Sopen05g034510, Sopen05g034600, Sopen05g034630, Sopen05g034790, Sopen05g034830, Sopen05g034880, Sopen05g034900, Sopen05g034990, Sopen06g001090, Sopen06g001130, Sopen06g001220, Sopen06g001240,
Sopen06g001250, Sopen06g001270, Sopen06g001290, Sopen06g001370, Sopen06g001380, Sopen06g001410, Sopen06g001530, Sopen06g001550, Sopen06g001580, Sopen06g001630, Sopen06g001660, Sopen06g001700, Sopen06g001760, Sopen06g001820, Sopen06g001890, Sopen06g002020, Sopen06g002030, Sopen06g002100, Sopen06g002140, Sopen06g002330, Sopen06g002380, Sopen06g002450, Sopen06g002490, Sopen06g002590, Sopen06g002630,
Sopen06g002690, Sopen06g002710, Sopen06g002740, Sopen06g002760, Sopen06g002880, Sopen06g003030, Sopen06g003090, Sopen06g003130, Sopen06g003180, Sopen06g003190, Sopen06g003210, Sopen06g003340, Sopen06g003540, Sopen06g003600, Sopen06g003620, Sopen06g003640, Sopen06g003790, Sopen06g003820, Sopen06g003970, Sopen06g004010, Sopen06g004040, Sopen06g004070, Sopen06g004110, Sopen06g004220, Sopen06g004280,
Sopen06g004360, Sopen06g004400, Sopen06g004420, Sopen06g004560, Sopen06g005040, Sopen06g005130, Sopen06g005160, Sopen06g005220, Sopen06g005250, Sopen06g005320, Sopen06g005420, Sopen06g005460, Sopen06g005740, Sopen06g005890, Sopen06g006620, Sopen06g006630, Sopen06g006820, Sopen06g006930, Sopen06g007190, Sopen06g007510, Sopen06g007660, Sopen06g008090, Sopen06g008210, Sopen06g008590, Sopen06g008680,
Sopen06g009070, Sopen06g009220, Sopen06g009230, Sopen06g009350, Sopen06g009490, Sopen06g009530, Sopen06g009650, Sopen06g009780, Sopen06g009810, Sopen06g009930, Sopen06g010170, Sopen06g010230, Sopen06g010560, Sopen06g010700, Sopen06g010760, Sopen06g011000, Sopen06g011110, Sopen06g011170, Sopen06g011180, Sopen06g011200, Sopen06g011220, Sopen06g011480, Sopen06g011760, Sopen06g011830, Sopen06g011930,
Sopen06g012060, Sopen06g012070, Sopen06g012120, Sopen06g012430, Sopen06g012470, Sopen06g012630, Sopen06g012660, Sopen06g012690, Sopen06g012770, Sopen06g013180, Sopen06g013470, Sopen06g013610, Sopen06g014060, Sopen06g014160, Sopen06g014210, Sopen06g014260, Sopen06g014360, Sopen06g014380, Sopen06g014530, Sopen06g014620, Sopen06g014800, Sopen06g014810, Sopen06g015070, Sopen06g015280, Sopen06g015360,
Sopen06g015390, Sopen06g015460, Sopen06g015750, Sopen06g015800, Sopen06g015900, Sopen06g016090, Sopen06g016120, Sopen06g016180, Sopen06g016290, Sopen06g016380, Sopen06g016410, Sopen06g016440, Sopen06g016870, Sopen06g016900, Sopen06g017200, Sopen06g017280, Sopen06g017320, Sopen06g017380, Sopen06g017400, Sopen06g017450, Sopen06g017480, Sopen06g017560, Sopen06g017600, Sopen06g017620, Sopen06g017630,
Sopen06g017640, Sopen06g017660, Sopen06g017690, Sopen06g017980, Sopen06g018070, Sopen06g018170, Sopen06g018180, Sopen06g018190, Sopen06g018210, Sopen06g018350, Sopen06g018380, Sopen06g018430, Sopen06g018440, Sopen06g018480, Sopen06g018520, Sopen06g018530, Sopen06g018540, Sopen06g018580, Sopen06g018600, Sopen06g018680, Sopen06g018780, Sopen06g018790, Sopen06g018840, Sopen06g018850, Sopen06g018900,
Sopen06g019120, Sopen06g019150, Sopen06g019310, Sopen06g019320, Sopen06g019330, Sopen06g019380, Sopen06g019430, Sopen06g019460, Sopen06g019540, Sopen06g019620, Sopen06g019710, Sopen06g019740, Sopen06g020060, Sopen06g020120, Sopen06g020290, Sopen06g020320, Sopen06g020380, Sopen06g020390, Sopen06g020480, Sopen06g020520, Sopen06g020810, Sopen06g020830, Sopen06g020900, Sopen06g020940, Sopen06g021080,
Sopen06g021120, Sopen06g021130, Sopen06g021240, Sopen06g021280, Sopen06g021340, Sopen06g021350, Sopen06g021390, Sopen06g021430, Sopen06g021450, Sopen06g021500, Sopen06g021510, Sopen06g021670, Sopen06g021690, Sopen06g021890, Sopen06g021950, Sopen06g022070, Sopen06g022080, Sopen06g022160, Sopen06g022310, Sopen06g022390, Sopen06g022430, Sopen06g022540, Sopen06g022670, Sopen06g022710, Sopen06g022740,
Sopen06g022760, Sopen06g022800, Sopen06g022810, Sopen06g022870, Sopen06g023000, Sopen06g023280, Sopen06g023310, Sopen06g023320, Sopen06g023390, Sopen06g023400, Sopen06g023450, Sopen06g023470, Sopen06g023530, Sopen06g023570, Sopen06g023610, Sopen06g023700, Sopen06g023730, Sopen06g023810, Sopen06g023830, Sopen06g023890, Sopen06g024020, Sopen06g024050, Sopen06g024110, Sopen06g024200, Sopen06g024210,
Sopen06g024350, Sopen06g024430, Sopen06g024500, Sopen06g024550, Sopen06g024730, Sopen06g024870, Sopen06g024880, Sopen06g024950, Sopen06g024960, Sopen06g025020, Sopen06g025050, Sopen06g025060, Sopen06g025070, Sopen06g025340, Sopen06g025350, Sopen06g025510, Sopen06g025580, Sopen06g025590, Sopen06g025630, Sopen06g025770, Sopen06g025780, Sopen06g025930, Sopen06g026000, Sopen06g026020, Sopen06g026060,
Sopen06g026130, Sopen06g026140, Sopen06g026160, Sopen06g026240, Sopen06g026320, Sopen06g026450, Sopen06g026460, Sopen06g026510, Sopen06g026580, Sopen06g026630, Sopen06g026760, Sopen06g026790, Sopen06g026830, Sopen06g026920, Sopen06g027060, Sopen06g027180, Sopen06g027240, Sopen06g027460, Sopen06g027480, Sopen06g027490, Sopen06g027520, Sopen06g027590, Sopen06g027620, Sopen06g027640, Sopen06g027700,
Sopen06g027740, Sopen06g027840, Sopen06g027870, Sopen06g027880, Sopen06g027890, Sopen06g027960, Sopen06g028020, Sopen06g028120, Sopen06g028310, Sopen06g028330, Sopen06g028370, Sopen06g028810, Sopen06g028830, Sopen06g028850, Sopen06g029010, Sopen06g029070, Sopen06g029080, Sopen06g029230, Sopen06g029240, Sopen06g029250, Sopen06g029460, Sopen06g029490, Sopen06g029510, Sopen06g029520, Sopen06g029530,
Sopen06g029550, Sopen06g029760, Sopen06g029830, Sopen06g030010, Sopen06g030240, Sopen06g030270, Sopen06g030290, Sopen06g030310, Sopen06g030320, Sopen06g030490, Sopen06g030570, Sopen06g030580, Sopen06g030660, Sopen06g030720, Sopen06g030880, Sopen06g030930, Sopen06g030980, Sopen06g031000, Sopen06g031190, Sopen06g031280, Sopen06g031290, Sopen06g031360, Sopen06g031550, Sopen06g031620, Sopen06g031780,
Sopen06g031800, Sopen06g031810, Sopen06g031990, Sopen06g032000, Sopen06g032020, Sopen06g032130, Sopen06g032150, Sopen06g032230, Sopen06g032300, Sopen06g032320, Sopen06g032330, Sopen06g032350, Sopen06g032400, Sopen06g032440, Sopen06g032500, Sopen06g032710, Sopen06g032750, Sopen06g032830, Sopen06g032870, Sopen06g033010, Sopen06g033130, Sopen06g033150, Sopen06g033190, Sopen06g033200, Sopen06g033240,
Sopen06g033390, Sopen06g033440, Sopen06g033470, Sopen06g033480, Sopen06g033560, Sopen06g033600, Sopen06g033670, Sopen06g033840, Sopen06g033850, Sopen06g033900, Sopen06g034220, Sopen06g034410, Sopen06g034440, Sopen06g034480, Sopen06g034490, Sopen06g034560, Sopen06g034610, Sopen06g034630, Sopen06g034640, Sopen06g034700, Sopen06g034710, Sopen06g034730, Sopen06g034850, Sopen06g035020, Sopen06g035060,
Sopen06g035110, Sopen06g035160, Sopen06g035220, Sopen06g035240, Sopen06g035500, Sopen06g035570, Sopen06g035600, Sopen06g035640, Sopen06g035760, Sopen06g035930, Sopen06g035950, Sopen07g001110, Sopen07g001190, Sopen07g001470, Sopen07g001540, Sopen07g001550, Sopen07g001570, Sopen07g001630, Sopen07g001790, Sopen07g001830, Sopen07g001960, Sopen07g001970, Sopen07g002040, Sopen07g002070, Sopen07g002080,
Sopen07g002100, Sopen07g002210, Sopen07g002220, Sopen07g002300, Sopen07g002370, Sopen07g002470, Sopen07g002500, Sopen07g002510, Sopen07g002630, Sopen07g002650, Sopen07g002680, Sopen07g002740, Sopen07g002880, Sopen07g002890, Sopen07g002900, Sopen07g002920, Sopen07g002980, Sopen07g003090, Sopen07g003130, Sopen07g003250, Sopen07g003330, Sopen07g003400, Sopen07g003420, Sopen07g003550, Sopen07g003560,
Sopen07g003590, Sopen07g003600, Sopen07g003640, Sopen07g003680, Sopen07g003710, Sopen07g003780, Sopen07g003840, Sopen07g003860, Sopen07g003950, Sopen07g003970, Sopen07g003980, Sopen07g003990, Sopen07g004020, Sopen07g004060, Sopen07g004110, Sopen07g004130, Sopen07g004180, Sopen07g004270, Sopen07g004310, Sopen07g004350, Sopen07g004360, Sopen07g004460, Sopen07g004490, Sopen07g004560, Sopen07g004650,
Sopen07g004660, Sopen07g004740, Sopen07g004770, Sopen07g004850, Sopen07g004980, Sopen07g004990, Sopen07g005000, Sopen07g005010, Sopen07g005040, Sopen07g005130, Sopen07g005170, Sopen07g005180, Sopen07g005280, Sopen07g005370, Sopen07g005420, Sopen07g005440, Sopen07g005460, Sopen07g005600, Sopen07g005700, Sopen07g005840, Sopen07g005910, Sopen07g005980, Sopen07g006050, Sopen07g006100, Sopen07g006130,
Sopen07g006270, Sopen07g006340, Sopen07g006410, Sopen07g006580, Sopen07g006660, Sopen07g006950, Sopen07g007030, Sopen07g007130, Sopen07g007200, Sopen07g007730, Sopen07g007740, Sopen07g007860, Sopen07g008010, Sopen07g008120, Sopen07g008150, Sopen07g008400, Sopen07g008470, Sopen07g008660, Sopen07g008780, Sopen07g009030, Sopen07g009210, Sopen07g009230, Sopen07g009320, Sopen07g009620, Sopen07g009840,
Sopen07g010360, Sopen07g010430, Sopen07g011010, Sopen07g011050, Sopen07g011060, Sopen07g011140, Sopen07g011570, Sopen07g011680, Sopen07g011790, Sopen07g011830, Sopen07g011860, Sopen07g012180, Sopen07g012410, Sopen07g012420, Sopen07g012480, Sopen07g013310, Sopen07g013360, Sopen07g013480, Sopen07g013720, Sopen07g013800, Sopen07g014090, Sopen07g014530, Sopen07g014900, Sopen07g015030, Sopen07g015320,
Sopen07g015450, Sopen07g015500, Sopen07g015690, Sopen07g015760, Sopen07g015780, Sopen07g015880, Sopen07g015940, Sopen07g016090, Sopen07g016130, Sopen07g016200, Sopen07g016490, Sopen07g016520, Sopen07g016910, Sopen07g017170, Sopen07g017230, Sopen07g017360, Sopen07g017370, Sopen07g017380, Sopen07g017390, Sopen07g017770, Sopen07g017850, Sopen07g017910, Sopen07g017970, Sopen07g018140, Sopen07g018220,
Sopen07g018250, Sopen07g018460, Sopen07g018510, Sopen07g018600, Sopen07g018940, Sopen07g019010, Sopen07g019160, Sopen07g019250, Sopen07g019470, Sopen07g019630, Sopen07g019810, Sopen07g020000, Sopen07g020030, Sopen07g020120, Sopen07g020140, Sopen07g020170, Sopen07g020290, Sopen07g020460, Sopen07g020490, Sopen07g020530, Sopen07g020590, Sopen07g020600, Sopen07g020740, Sopen07g020940, Sopen07g021040,
Sopen07g021130, Sopen07g021170, Sopen07g021180, Sopen07g021270, Sopen07g021280, Sopen07g021780, Sopen07g021820, Sopen07g021830, Sopen07g022090, Sopen07g022120, Sopen07g022250, Sopen07g022270, Sopen07g022370, Sopen07g022530, Sopen07g022600, Sopen07g022720, Sopen07g022840, Sopen07g022870, Sopen07g022900, Sopen07g022920, Sopen07g022990, Sopen07g023130, Sopen07g023210, Sopen07g023400, Sopen07g023430,
Sopen07g023460, Sopen07g023490, Sopen07g023580, Sopen07g023680, Sopen07g023690, Sopen07g023750, Sopen07g024000, Sopen07g024020, Sopen07g024030, Sopen07g024070, Sopen07g024110, Sopen07g024120, Sopen07g024140, Sopen07g024180, Sopen07g024270, Sopen07g024280, Sopen07g024320, Sopen07g024340, Sopen07g024350, Sopen07g024460, Sopen07g024490, Sopen07g024540, Sopen07g024590, Sopen07g024630, Sopen07g024690,
Sopen07g024700, Sopen07g024740, Sopen07g024840, Sopen07g024850, Sopen07g024910, Sopen07g024950, Sopen07g024980, Sopen07g024990, Sopen07g025020, Sopen07g025140, Sopen07g025150, Sopen07g025170, Sopen07g025410, Sopen07g025420, Sopen07g025430, Sopen07g025810, Sopen07g025850, Sopen07g025870, Sopen07g025920, Sopen07g025940, Sopen07g025970, Sopen07g025980, Sopen07g026040, Sopen07g026060, Sopen07g026110,
Sopen07g026220, Sopen07g026300, Sopen07g026470, Sopen07g026590, Sopen07g026690, Sopen07g026750, Sopen07g026850, Sopen07g026920, Sopen07g026980, Sopen07g027150, Sopen07g027190, Sopen07g027220, Sopen07g027340, Sopen07g027420, Sopen07g027520, Sopen07g027580, Sopen07g027660, Sopen07g027780, Sopen07g027890, Sopen07g027950, Sopen07g027970, Sopen07g028150, Sopen07g028180, Sopen07g028220, Sopen07g028430,
Sopen07g028460, Sopen07g028600, Sopen07g028620, Sopen07g028640, Sopen07g028740, Sopen07g028770, Sopen07g028850, Sopen07g028880, Sopen07g028930, Sopen07g028990, Sopen07g029000, Sopen07g029020, Sopen07g029030, Sopen07g029040, Sopen07g029050, Sopen07g029100, Sopen07g029160, Sopen07g029360, Sopen07g029370, Sopen07g029420, Sopen07g029460, Sopen07g029510, Sopen07g029630, Sopen07g029640, Sopen07g029670,
Sopen07g029720, Sopen07g029820, Sopen07g029910, Sopen07g030100, Sopen07g030130, Sopen07g030200, Sopen07g030240, Sopen07g030300, Sopen07g030520, Sopen07g030540, Sopen07g030580, Sopen07g030710, Sopen07g030760, Sopen07g030770, Sopen07g030880, Sopen07g030890, Sopen07g030900, Sopen07g030910, Sopen07g031000, Sopen07g031040, Sopen07g031060, Sopen07g031090, Sopen07g031140, Sopen07g031260, Sopen07g031300,
Sopen07g031410, Sopen07g031430, Sopen07g031570, Sopen07g031610, Sopen07g031630, Sopen07g031680, Sopen07g031740, Sopen07g031790, Sopen07g032190, Sopen07g032200, Sopen07g032410, Sopen07g032440, Sopen07g032460, Sopen07g032480, Sopen07g032700, Sopen07g032830, Sopen07g032860, Sopen07g032910, Sopen07g033090, Sopen07g033130, Sopen07g033230, Sopen07g033320, Sopen07g033340, Sopen07g033350, Sopen07g033380,
Sopen07g033470, Sopen07g033500, Sopen07g033510, Sopen07g033520, Sopen07g033640, Sopen07g033660, Sopen07g033670, Sopen07g033740, Sopen07g033830, Sopen07g033990, Sopen07g034000, Sopen07g034020, Sopen07g034140, Sopen07g034270, Sopen07g034290, Sopen07g034430, Sopen07g034470, Sopen07g034480, Sopen07g034670, Sopen07g034750, Sopen07g034760, Sopen07g034770, Sopen07g034790, Sopen07g034820, Sopen08g001010,
Sopen08g001050, Sopen08g001140, Sopen08g001150, Sopen08g001160, Sopen08g001270, Sopen08g001280, Sopen08g001440, Sopen08g001470, Sopen08g001490, Sopen08g001510, Sopen08g001600, Sopen08g001670, Sopen08g001710, Sopen08g001770, Sopen08g001870, Sopen08g001900, Sopen08g001980, Sopen08g002010, Sopen08g002150, Sopen08g002170, Sopen08g002310, Sopen08g002390, Sopen08g002410, Sopen08g002420, Sopen08g002430,
Sopen08g002480, Sopen08g002640, Sopen08g002680, Sopen08g002690, Sopen08g002730, Sopen08g002760, Sopen08g002870, Sopen08g002990, Sopen08g003010, Sopen08g003140, Sopen08g003250, Sopen08g003350, Sopen08g003540, Sopen08g003560, Sopen08g003570, Sopen08g003780, Sopen08g003830, Sopen08g003850, Sopen08g003910, Sopen08g003990, Sopen08g004110, Sopen08g004160, Sopen08g004210, Sopen08g004360, Sopen08g004370,
Sopen08g004380, Sopen08g004430, Sopen08g004440, Sopen08g004470, Sopen08g004480, Sopen08g004490, Sopen08g004550, Sopen08g004620, Sopen08g004710, Sopen08g004750, Sopen08g004800, Sopen08g004810, Sopen08g004830, Sopen08g004930, Sopen08g005010, Sopen08g005050, Sopen08g005190, Sopen08g005200, Sopen08g005400, Sopen08g005430, Sopen08g005530, Sopen08g005570, Sopen08g005610, Sopen08g005770, Sopen08g005780

Regulon: Sopen03g032010 targets
